guanosine nucleotides degradation II

Organism: Miscanthus sinensis
Source: MsinensisCyc enzyme list, placed on PMN pathways by enzyme name (computationally predicted pathway/genome database)

Identifier: PWY-6606
Pathway class: Guanosine Nucleotide Degradation
Part of: superpathway of guanosine nucleotides degradation (plants)
Evidence in the reference record: computational

Summary (from the reference record of this pathway):
General Background The distinction between nucleoside degradation and salvage is not always straight forward. A general rule is that degradation pathways start with the nucleotide forms and convert them to simpler forms, eventually leading to complete mineralization, while salvage pathways start with either the nucleoside or the free base form, and convert those to the nucleotide forms. Nucleotide recycling is achieved by a combination of both types - a nucleotide is partially degraded via a degradation pathway, but the products are shuttled into a salvage pathway rather then towrds complete mineralization. About This Pathway In most plants, purine nucleotides are completely degraded to CO2 and ammonia via the ureides S-allantoin and allantoate. This degradation proceeds via the intermediates xanthine and urate. The initial step of GMP degradation in this pathway is the conversion of GMP to guanosine, which can be degraded to xanthine via guanine. The enzyme that converts guanosine to guanine, guanosine deaminase, has been reported in fungi [PMID 7551735] and green plants. A different route from guanosine to xanthine is described in guanosine nucleotides degradation I. xanthine is converted to urate by xanthine dehydrogenase [PMID 14726515], and the latter is converted to S-allantoin as described in urate degradation to allantoin. This plant/fungal pathway is very similar to that found in mammals. However, mammals do not have the enzyme guanosine deaminase (EC 3.5.4.15) and instead use purine nucleoside phosphorylase (EC 2.4.2.1) [PMID 14725335] (see pathway guanosine nucleotides degradation III).

Reaction steps:
1. GMP + H2O => guanosine + phosphate (EC 3.1.3.5; RXN-7609)
   no enzyme is linked to this step in the database
2. guanosine + H2O => D-ribofuranose + guanine (EC 3.2.2.1; RXN0-366)
   no enzyme is linked to this step in the database
3. H+ + H2O + guanine => xanthine + ammonium (EC 3.5.4.3; GUANINE-DEAMINASE-RXN)
   enzyme: guanine deaminase, encoded by Misin04G088700, Misin04G088600, Misin04G088800, Misin01G020100, Misin02G002900, Misin03G066700, Misin03G067300, Misin03G067400
4. xanthine + NAD+ + H2O <=> urate + NADH + H+ (EC 1.17.1.4; RXN0-901)
   enzyme: xanthine:NAD+ oxidoreductase, encoded by Misin02G298800, Misin01G309500, Misin01G306500

Genes (11): Misin04G088700, Misin04G088600, Misin04G088800, Misin01G020100, Misin02G002900, Misin03G066700, Misin03G067300, Misin03G067400, Misin02G298800, Misin01G309500, Misin01G306500
